# Protein translocation > chloroplast > thylakoid membrane Tat translocation system

Organism: Trifolium pratense
Source: MapMan bin assignment (PLAZA 5.0)

Protein translocation > chloroplast > thylakoid membrane Tat translocation system > component Tha4 (2):
TPR.G6977, TPR.G12949

Protein translocation > chloroplast > thylakoid membrane Tat translocation system > component HCF106 (1):
- TPR.G27004

Identifier: 23.1.6
Parent bin: Protein translocation > chloroplast
Child terms with annotated genes: Protein translocation > chloroplast > thylakoid membrane Tat translocation system > component Tha4 (2); Protein translocation > chloroplast > thylakoid membrane Tat translocation system > component HCF106 (1)
